Cell cycle organisation > cytokinesis > phragmoplast disassembly > NACK-PQR signalling pathway > MAP-kinase (NRK/MPK)
Solanum tuberosum, MapMan bin assignment (PLAZA 5.0)

Identifier: 13.4.4.1.4
Parent bin: Cell cycle organisation > cytokinesis > phragmoplast disassembly > NACK-PQR signalling pathway

Genes assigned to this bin (5):
LOC102580899, LOC102601363, PGSC0003DMG400012188, PGSC0003DMG400021649, PGSC0003DMG400030058
